Galactose metabolism - Paracoccus stylophorae
KEGG pathway pstl00052
Organism: Paracoccus stylophorae (Prokaryotes > Bacteria > Alphaproteobacteria > Paracoccus)
Projected from a reference pathway through KEGG orthologs, so not all of it need apply to this organism.
Class: Metabolism > Carbohydrate metabolism

[UDP-Galf biosynthesis, UDP-Glc => UDP-Galf (module M01004, complete in this genome)]
Step 1: UDP-glucose <=> UDP-alpha-D-galactose (R00291, EC 5.1.3.2). Catalysed by UDP-glucose 4-epimerase: galE (JHW45_01620).
Step 2: UDP-alpha-D-galactose <=> UDP-alpha-D-galactofuranose (R00505, EC 5.4.99.9). Catalysed by UDP-galactopyranose mutase: JHW45_05200.

[Further reactions]
  2-Dehydro-3-deoxy-D-galactonate => 2-Dehydro-3-deoxy-6-phospho-D-galactonate. ATP + 2-Dehydro-3-deoxy-D-galactonate <=> ADP + 2-Dehydro-3-deoxy-6-phospho-D-galactonate (R03387, EC 2.7.1.58). Catalysed by 2-dehydro-3-deoxygalactonokinase: JHW45_00105.
  D-Tagatose 6-phosphate <=> D-Tagatose 1,6-bisphosphate. D-Tagatose 6-phosphate + ATP <=> D-Tagatose 1,6-bisphosphate + ADP (R03236, EC 2.7.1.11). Catalysed by 6-phosphofructokinase 2: JHW45_14555.
  D-Tagatose 6-phosphate <=> D-Tagatose 1,6-bisphosphate. CTP + D-Tagatose 6-phosphate <=> CDP + D-Tagatose 1,6-bisphosphate (R03237, EC 2.7.1.11). Catalysed by 6-phosphofructokinase 2: JHW45_14555.
  D-Tagatose 6-phosphate <=> D-Tagatose 1,6-bisphosphate. UTP + D-Tagatose 6-phosphate <=> UDP + D-Tagatose 1,6-bisphosphate (R03238, EC 2.7.1.11). Catalysed by 6-phosphofructokinase 2: JHW45_14555.
  D-Tagatose 6-phosphate <=> D-Tagatose 1,6-bisphosphate. ITP + D-Tagatose 6-phosphate <=> IDP + D-Tagatose 1,6-bisphosphate (R03239, EC 2.7.1.11). Catalysed by 6-phosphofructokinase 2: JHW45_14555.
  alpha-D-Glucose <=> alpha-D-Glucose 6-phosphate. ATP + alpha-D-Glucose <=> ADP + alpha-D-Glucose 6-phosphate (R01786, EC 2.7.1.2). Catalysed by glucokinase: JHW45_17360.
  Sucrose => D-Glucose + D-Fructose. Sucrose + H2O <=> D-Fructose + D-Glucose (R00801, EC 3.2.1.20). Catalysed by alpha-glucosidase: JHW45_02775.
  D-Glucose 1-phosphate <=> UDP-glucose. UTP + D-Glucose 1-phosphate <=> Diphosphate + UDP-glucose (R00289, EC 2.7.7.9). Catalysed by UTP--glucose-1-phosphate uridylyltransferase: JHW45_01615.

[Compounds on the reference map, across all species]
UDP-glucose; D-Glucose; UDP-alpha-D-galactose; D-Fructose 6-phosphate; Sucrose; D-Fructose; D-Glucose 1-phosphate; Glycerone phosphate; Glycerol; D-Glyceraldehyde 3-phosphate; D-Galactose; myo-Inositol; D-Mannose; Lactose; alpha-D-Glucose; alpha-D-Galactose 1-phosphate; Raffinose; D-Glyceraldehyde; alpha-D-Glucose 6-phosphate; D-Sorbitol; D-Tagatose; D-Galactonate; alpha-D-Galactose; D-Tagatose 6-phosphate; D-Galactose 6-phosphate; N-Acetyl-D-galactosamine; 2-Dehydro-3-deoxy-D-galactonate; alpha-D-Galactosyl-(1->3)-1D-myo-inositol; 2-Dehydro-3-deoxy-6-phospho-D-galactonate; Stachyose; Galactitol; D-Galactosamine; D-Galactono-1,5-lactone; D-Galactono-1,4-lactone; UDP-alpha-D-galactofuranose; D-Tagatose 1,6-bisphosphate; Lactose 6'-phosphate; Melibiitol; Epimelibiose; 3-beta-D-Galactosyl-sn-glycerol; Melibiose; D-Gal alpha 1->6D-Gal alpha 1->6D-Glucose; Galactan; Galactitol 1-phosphate; N-Acetyl-D-galactosamine 6-phosphate; D-Galactosamine 6-phosphate

[Modules complete in this genome]
  UDP-Galf biosynthesis, UDP-Glc => UDP-Galf (M01004)

[Related pathways]
  Glycolysis / Gluconeogenesis; Pentose phosphate pathway; Pentose and glucuronate interconversions; Fructose and mannose metabolism; Amino sugar and nucleotide sugar metabolism
